Heme synthesis in Methylobacterium radiotolerans JCM 2831
Subsystem of AGORA2 Methylobacterium radiotolerans JCM 2831, a genome-scale metabolic model of Methylobacterium radiotolerans JCM 2831, version 2.01. It holds 9 reactions and 9 genes.
Reactions are grouped by the subsystem they have in other AGORA2 strains.

1. Ferrochelatase, Cytosol (FCLTc)
   Fe2+ + Protoporphyrin -> 2 proton + Protoheme  (cytoplasm)
   Genes: g.1428.peg.6291
   MetaNetX MNXR70157

2. Heme O synthase (HEMEOS), EC 2.5.1.-
   Farnesyl diphosphate + Water + Protoheme -> Heme O + Diphosphate  (cytoplasm)
   Genes: g.1428.peg.4164
   MetaNetX MNXR83103

3. glutamate-1-semialdehyde aminotransferase (G1SAT), EC 5.4.3.8
   L-Glutamate 1-semialdehyde <-> 5-Amino-4-oxopentanoate  (cytoplasm)
   Genes: g.1428.peg.3072
   MetaNetX MNXR2422

4. Porphobilinogen Synthase (PPBNGS), EC 4.2.1.24
   2 5-Amino-4-oxopentanoate -> 2 Water + proton + Porphobilinogen  (cytoplasm)
   Genes: g.1428.peg.5019
   Rhea 24067; KEGG R00036; MetaNetX MNXR103095

5. Hydroxymethylbilane Synthase (HMBS), EC 2.5.1.61, 4.3.1.8
   Water + 4 Porphobilinogen -> Hydroxymethylbilane + 4 Ammonium  (cytoplasm)
   Genes: g.1428.peg.2895
   Rhea 13188; KEGG R00084; MetaNetX MNXR100658

6. Uroporphyrinogen-Iii Synthase (UPP3S), EC 4.2.1.75
   Hydroxymethylbilane -> Water + Uroporphyrinogen III  (cytoplasm)
   Genes: g.1428.peg.1626 or g.1428.peg.5116
   KEGG R03165; MetaNetX MNXR105139

7. Uroporphyrinogen Decarboxylase (Uroporphyrinogen Iii) (UPPDC1), EC 4.1.1.37
   4 proton + Uroporphyrinogen III -> 4 Carbon dioxide + Coproporphyrinogen III  (cytoplasm)
   Genes: g.1428.peg.3663
   KEGG R03197; MetaNetX MNXR105140

8. Coproporphyrinogen Oxidase (O2 Required) (CPPPGO), EC 1.3.3.3
   Coproporphyrinogen III + 2 proton + O2 -> 2 Carbon dioxide + 2 Water + Protoporphyrinogen IX  (cytoplasm)
   Genes: g.1428.peg.4503
   Rhea 18260; KEGG R03220; MetaNetX MNXR96880

9. uroporphyrinogen decarboxylase (uroporphyrinogen I) (UPPDC2b), EC 4.1.1.37
   UroporphyrinogenI + 4 proton -> 4 Carbon dioxide + Coproporphyrinogen I  (cytoplasm)
   Genes: g.1428.peg.3663
   MetaNetX MNXR5289

Genes: g.1428.peg.4503, g.1428.peg.6291, g.1428.peg.3072, g.1428.peg.4164, g.1428.peg.2895, g.1428.peg.5019, g.1428.peg.1626, g.1428.peg.5116, g.1428.peg.3663